XMP biosynthesis via de novo pathway in Pantoea wallisii

Class: Purine metabolism. Proteins placed by automatic annotation (unreviewed entries).

Sub-pathway: XMP from IMP
Step 1 of 1: IMP dehydrogenase (EC 1.1.1.205). Genes: guaB (HA48_19095, A0A1X1CYU3)
  IMP + NAD(+) + H2O = XMP + NADH + H(+) [RHEA:11708]
